Cobalamin transport and metabolism - Bacillus cereus biovar anthracis CI
KEGG pathway bal04980
Organism: Bacillus cereus biovar anthracis CI (Prokaryotes > Bacteria > Bacilli > Bacillus)
Projected from a reference pathway through KEGG orthologs, so not all of it need apply to this organism.
Class: Organismal Systems > Digestive system

Interactions and regulation (reference wiring, genes placed by orthology):
  Key: -> activation, -| inhibition, => induced expression, =| repressed expression, --- binding, -+- dissociation, ..> indirect effect, -/- lost interaction, ... state change.
  BACI_c15220 [MMAB] -> Cob(II)alamin (binding/association)

Genes:
  BACI_c15220: ATP:cob(I)alamin adenosyltransferase, putative [K00798; EC 2.5.1.17]
  BACI_c42190: 5-methyltetrahydrofolate--homocysteine methyltransferase N-terminal part [K00548; EC 2.1.1.13]
